Pathway: Fanconi anemia pathway - Gossypium arboreum (tree cotton)
KEGG pathway gab03460
Organism: Gossypium arboreum (tree cotton) (Eukaryotes > Plants > Eudicots > Mallow family)
Projected from a reference pathway through KEGG orthologs, so not all of it need apply to this organism.
Class: Genetic Information Processing > Replication and repair

Interactions and regulation (reference wiring, genes placed by orthology):
  108479698 [ATR] phosphorylates 108463850 [FANCM] and 108455015 [FANCI].
  108463850 [FANCM] binds 108484875 [APITD1].
  108455292 [TELO2] activates 108479698 [ATR].
  The complex of 108463850 [FANCM] + 108469135 [FANCL] + 108455817 [UBE2T]/108473382 [UBE2T] + 108484875 [APITD1] ubiquitinates 108455015 [FANCI] and 108469517 [FANCD2].
  108469517 [FANCD2] activates 108458420 [BRCA2] and 108465039 [FAN1].
  108458420 [BRCA2] activates 108483005 [RAD51]/108485477 [RAD51].
  108465039 [FAN1] activates the complex of 108464274 [MLH1] + 108479719 [PMS2].
  The complex of 108463808 [BLM]/108470465 [BLM] + 108459318 [RMI1] + 108485658 [RMI2] + 108463958 [TOP3]/108472384 [TOP3] binds 108463850 [FANCM] and 108470731 [RFA1]/108472964 [RPA3].
  108450270 [BRIP1] binds 108458420 [BRCA2].
  108450270 [BRIP1] activates the complex of 108464274 [MLH1] + 108479719 [PMS2].
  108458420 [BRCA2] activates 108468116 [RAD51L2].

Genes:
  108469698: DNA polymerase zeta catalytic subunit isoform X1 [K02350; EC 2.7.7.7]
  108463958: DNA topoisomerase 3-beta isoform X1 [K03165; EC 5.6.2.1]
  108472384: DNA topoisomerase 3-alpha [K03165; EC 5.6.2.1]
  108450200: DNA polymerase eta isoform X1 [K03509; EC 2.7.7.7]
  108484060: DNA polymerase kappa [K03511; EC 2.7.7.7]
  108486520: DNA repair protein REV1 [K03515; EC 2.7.7.-]
  108483005: DNA repair protein RAD51 homolog [K04482]
  108485477: DNA repair protein RAD51 homolog [K04482]
  108479698: serine/threonine-protein kinase ATR isoform X1 [K06640; EC 2.7.11.1]
  108470731: replication protein A 70 kDa DNA-binding subunit B-like [K07466]
  108464274: DNA mismatch repair protein MLH1 [K08734]
  108458420: protein BREAST CANCER SUSCEPTIBILITY 2 homolog B-like [K08775]
  108461810: crossover junction endonuclease MUS81 [K08991; EC 3.1.22.-]
  108469135: E3 ubiquitin-protein ligase FANCL [K10606; EC 2.3.2.27]
  108472964: replication factor A3 [K10740]
  108470307: DNA excision repair protein ERCC-4 [K10848; EC 3.1.-.-]
  108461250: DNA excision repair protein ERCC-1 [K10849]
  108479719: DNA mismatch repair protein PMS2 [K10858]
  108468116: RAD51-like protein 2 [K10870]
  108469517: fanconi anemia group D2 protein [K10891]
  108455015: fanconi anemia group I protein [K10895]
  108463850: fanconi anemia group M protein [K10896]
  108463808: ATP-dependent DNA helicase Q-like 4A [K10901; EC 5.6.2.4]
  108470465: ATP-dependent DNA helicase Q-like 3 [K10901; EC 5.6.2.4]
  108459318: RecQ-mediated genome instability protein 1 [K10990]
  108455292: telomere length regulation protein TEL2 homolog isoform X1 [K11137]
  108484875: centromere protein S [K11511]
  108455817: uncharacterized protein LOC108455817 isoform X1 [K13960; EC 2.3.2.23]
  108473382: probable ubiquitin-conjugating enzyme E2 37 [K13960; EC 2.3.2.23]
  108450270: Fanconi anemia group J protein isoform X1 [K15362; EC 5.6.2.3]
  108465039: fanconi-associated nuclease 1 homolog isoform X1 [K15363; EC 3.1.21.-, 3.1.4.1]
  108485658: RecQ-mediated genome instability protein 2 [K15365]
